A KEGG organism pathway
Organism: Phreatobacter cathodiphilus (Prokaryotes > Bacteria > Alphaproteobacteria > Phreatobacter)
Derived from the reference map by orthology, which does not show that the pathway is active here.

## Reactions
epsilon-Caprolactone => 6-Hydroxyhexanoic acid. epsilon-Caprolactone + H2O <=> 6-Hydroxyhexanoic acid (R03751, EC 3.1.1.17). Catalysed by gluconolactonase: C6569_12940, C6569_13560, C6569_16130.
5-Carboxy-2-pentenoyl-CoA => (3S)-3-Hydroxyadipyl-CoA. 5-Carboxy-2-pentenoyl-CoA + H2O <=> (3S)-3-Hydroxyadipyl-CoA (R06942, EC 4.2.1.17). Catalysed by enoyl-CoA hydratase: C6569_15720; 3-hydroxyacyl-CoA dehydrogenase / enoyl-CoA hydratase / 3-hydroxybutyryl-CoA epimerase: C6569_15460.
(3S)-3-Hydroxyadipyl-CoA => 3-Oxoadipyl-CoA. (3S)-3-Hydroxyadipyl-CoA + NAD+ <=> 3-Oxoadipyl-CoA + NADH + H+ (R06941, EC 1.1.1.35). Catalysed by 3-hydroxyacyl-CoA dehydrogenase / enoyl-CoA hydratase / 3-hydroxybutyryl-CoA epimerase: C6569_15460.
Cyclohexyl isocyanide => N-Cyclohexylformamide. N-Cyclohexylformamide <=> Cyclohexyl isocyanide + H2O (R05771, EC 4.2.1.103). Catalysed by cyclohexyl-isocyanide hydratase: C6569_10245.

This pathway is Caprolactam degradation - Phreatobacter cathodiphilus.
KEGG pathway phr00930
Class: Metabolism > Xenobiotics biodegradation and metabolism
